Glyoxylate cycle in Rhizophagus clarus

Class: Carbohydrate metabolism. Proteins placed by automatic annotation (unreviewed entries).

Sub-pathway: (S)-malate from isocitrate
Step 2 of 2: malate synthase (EC 2.3.3.9). Genes: RclHR1_07140014 (A0A2Z6SKC9)
  glyoxylate + acetyl-CoA + H2O = (S)-malate + CoA + H(+) [RHEA:18181]
